# Phenylalanine metabolism - Ancylobacter novellus
KEGG pathway sno00360
Organism: Ancylobacter novellus (Prokaryotes > Bacteria > Alphaproteobacteria > Ancylobacter)
Genes are placed on KEGG's reference pathway by orthology. The organism may not use every step.
Class: Metabolism > Amino acid metabolism

Reactions
trans-Cinnamate => cis-3-(3-Carboxyethenyl)-3,5-cyclohexadiene-1,2-diol. trans-Cinnamate + Oxygen + NADH + H+ <=> cis-3-(3-Carboxyethenyl)-3,5-cyclohexadiene-1,2-diol + NAD+ (R06783, EC 1.14.12.19). Catalysed by 3-phenylpropionate/trans-cinnamate dioxygenase ferredoxin reductase component: Snov_0477.
2-Hydroxy-2,4-pentadienoate => 4-Hydroxy-2-oxopentanoate. 2-Hydroxy-2,4-pentadienoate + H2O <=> 4-Hydroxy-2-oxopentanoate (R02601, EC 4.2.1.80). Catalysed by 2-keto-4-pentenoate hydratase: Snov_3261.
5-Carboxy-2-pentenoyl-CoA => (3S)-3-Hydroxyadipyl-CoA. 5-Carboxy-2-pentenoyl-CoA + H2O <=> (3S)-3-Hydroxyadipyl-CoA (R06942, EC 4.2.1.17). Catalysed by enoyl-CoA hydratase: Snov_0580.
(3S)-3-Hydroxyadipyl-CoA => 3-Oxoadipyl-CoA. (3S)-3-Hydroxyadipyl-CoA + NAD+ <=> 3-Oxoadipyl-CoA + NADH + H+ (R06941, EC 1.1.1.157). Catalysed by 3-hydroxybutyryl-CoA dehydrogenase: Snov_3456.
Phenylpropanoate => cis-3-(Carboxy-ethyl)-3,5-cyclo-hexadiene-1,2-diol. Phenylpropanoate + Oxygen + NADH + H+ <=> cis-3-(Carboxy-ethyl)-3,5-cyclo-hexadiene-1,2-diol + NAD+ (R06782, EC 1.14.12.19). Catalysed by 3-phenylpropionate/trans-cinnamate dioxygenase ferredoxin reductase component: Snov_0477.
Phenylpyruvate <=> L-Phenylalanine. L-Phenylalanine + 2-Oxoglutarate <=> Phenylpyruvate + L-Glutamate (R00694, EC 2.6.1.1, 2.6.1.9). Catalysed by aspartate aminotransferase: Snov_2367; histidinol-phosphate aminotransferase: Snov_3471.
D-Phenylalanine => Phenylpyruvate. D-Phenylalanine + H2O + Quinone <=> Phenylpyruvate + Ammonia + Hydroquinone (R01374, EC 1.4.5.1). Catalysed by D-amino-acid dehydrogenase: Snov_0495, Snov_2048.
D-Phenylalanine <=> Phenylpyruvate. D-Phenylalanine + 2-Oxoglutarate <=> Phenylpyruvate + D-Glutamate (R01582, EC 2.6.1.21). Catalysed by D-alanine transaminase: Snov_1778.
2-Phenylacetamide => Phenylacetic acid. 2-Phenylacetamide + H2O <=> Phenylacetic acid + Ammonia (R02540, EC 3.5.1.4). Catalysed by amidase: Snov_3180, Snov_3613, Snov_4118, Snov_4130.
L-Phenylalanine => 2-Phenylacetamide. L-Phenylalanine + Oxygen <=> 2-Phenylacetamide + CO2 (R00698, EC 1.11.1.21). Catalysed by catalase-peroxidase: Snov_4167.
Phenethylamine <=> Phenylacetaldehyde. Phenethylamine + Oxygen + H2O <=> Phenylacetaldehyde + Ammonia + Hydrogen peroxide (R02613, EC 1.4.3.4). Catalysed by monoamine oxidase: Snov_3093.
